AGORA2 Bacteroides stercoris ERR2230103: Alanine and aspartate metabolism
Organism: Bacteroides stercoris ERR2230103
9 reactions and 12 genes.

1. Alanine dehydrogenase (EC 1.4.1.1) (ALAD_R)
   L-alanine + Water + Nicotinamide adenine dinucleotide ⇌ proton + Nicotinamide adenine dinucleotide - reduced + Ammonium + Pyruvate  (cytosol)
   Genes: ERR2230103.contigs.RAST.CDS.2364

2. Alanine Racemase (ALAR), EC 5.1.1.1
   L-alanine ⇌ D-alanine  (cytosol)
   Genes: ERR2230103.contigs.RAST.CDS.1103

3. D-alanine--D-alanine ligase (EC 6.3.2.4) (ALAALA)
   2 D-alanine + ATP → ADP + D-Alanyl-D-alanine + proton + hydrogenphosphate  (cytosol)

4. Argininosuccinate Lyase (ARGSL), EC 4.3.2.1
   N(omega)-(L-Arginino)succinate ⇌ L-arginine + Fumarate  (cytosol)
   Genes: ERR2230103.contigs.RAST.CDS.2860

5. Argininosuccinate Synthase (ARGSS), EC 6.3.4.5
   L-aspartate + ATP + L-citrulline → AMP + N(omega)-(L-Arginino)succinate + proton + Diphosphate  (cytosol)
   Genes: ERR2230103.contigs.RAST.CDS.2871

6. asparagine synthetase (ASNS2), EC 6.3.1.1
   L-aspartate + ATP + Ammonium → AMP + L-asparagine + proton + Diphosphate  (cytosol)
   Genes: ERR2230103.contigs.RAST.CDS.2964

7. L-Asparagine Amidohydrolase / Cyanoamino Acid Metabolism / Nitrogen Metabolism Ec:3.5.1.1 Ec:3.5.1.38 (r0127)
   L-asparagine + Water → L-aspartate + Ammonium  (cytosol)
   Genes: ERR2230103.contigs.RAST.CDS.32

8. L-aspartase (ASPT), EC 4.3.1.1
   L-aspartate → Fumarate + Ammonium  (cytosol)
   Genes: ERR2230103.contigs.RAST.CDS.30

9. Aspartate Transaminase (ASPTA), EC 2.6.1.1
   2-Oxoglutarate + L-aspartate ⇌ L-glutamate + Oxaloacetate  (cytosol)
   Genes: ERR2230103.contigs.RAST.CDS.883 or ERR2230103.contigs.RAST.CDS.1127 or ERR2230103.contigs.RAST.CDS.650 or ERR2230103.contigs.RAST.CDS.3272 or ERR2230103.contigs.RAST.CDS.924

Genes: ERR2230103.contigs.RAST.CDS.2364, ERR2230103.contigs.RAST.CDS.1103, ERR2230103.contigs.RAST.CDS.2860, ERR2230103.contigs.RAST.CDS.2871, ERR2230103.contigs.RAST.CDS.2964, ERR2230103.contigs.RAST.CDS.30, ERR2230103.contigs.RAST.CDS.883, ERR2230103.contigs.RAST.CDS.1127, ERR2230103.contigs.RAST.CDS.650, ERR2230103.contigs.RAST.CDS.3272, ERR2230103.contigs.RAST.CDS.924, ERR2230103.contigs.RAST.CDS.32